# C5-Branched dibasic acid metabolism - Methylobacterium phyllosphaerae
KEGG pathway mphy00660
Organism: Methylobacterium phyllosphaerae (Prokaryotes > Bacteria > Alphaproteobacteria > Methylobacterium)
Derived from the reference map by orthology, which does not show that the pathway is active here.
Class: Metabolism > Carbohydrate metabolism

Isoleucine biosynthesis, pyruvate => 2-oxobutanoate (module M00535, partly present):
1. Pyruvate => (R)-2-Methylmalate. Reaction R07399. No gene is listed for this step.
2. (R)-2-Methylmalate <=> 2-Methylmaleate. (R)-2-Methylmalate <=> 2-Methylmaleate + H2O (R03896, EC 4.2.1.35). Catalysed by 3-isopropylmalate/(R)-2-methylmalate dehydratase large subunit: MCBMB27_00357; 3-isopropylmalate/(R)-2-methylmalate dehydratase small subunit: MCBMB27_00558.
3. 2-Methylmaleate <=> D-erythro-3-Methylmalate. 2-Methylmaleate + H2O <=> D-erythro-3-Methylmalate (R03898, EC 4.2.1.35). Catalysed by 3-isopropylmalate/(R)-2-methylmalate dehydratase large subunit: MCBMB27_00357; 3-isopropylmalate/(R)-2-methylmalate dehydratase small subunit: MCBMB27_00558.
4. D-erythro-3-Methylmalate <=> 2-Oxobutanoate. 2-Oxobutanoate + CO2 + NADH + H+ <=> D-erythro-3-Methylmalate + NAD+ (R00994, EC 1.1.1.85). Catalysed by 3-isopropylmalate dehydrogenase: MCBMB27_02111.

Further reactions:
- Pyruvate => Parapyruvate. Parapyruvate <=> 2 Pyruvate (R00008, EC 4.1.3.17). Catalysed by 4-hydroxy-4-methyl-2-oxoglutarate aldolase: MCBMB27_04052.
- Pyruvate => (S)-2-Acetolactate. (S)-2-Acetolactate + CO2 <=> 2 Pyruvate (R00226, EC 2.2.1.6). Catalysed by acetolactate synthase I/II/III large subunit: MCBMB27_00494, MCBMB27_01718, MCBMB27_02016, MCBMB27_04619; acetolactate synthase I/III small subunit: MCBMB27_04620.
- Propanoyl-CoA + Glyoxylate <=> L-erythro-3-Methylmalyl-CoA (R00934, EC 4.1.3.24). Catalysed by malyl-CoA/(S)-citramalyl-CoA lyase: MCBMB27_01298, MCBMB27_03145.
- L-erythro-3-Methylmalyl-CoA <=> 2-Methylfumaryl-CoA. L-erythro-3-Methylmalyl-CoA <=> 2-Methylfumaryl-CoA + H2O (R05076, EC 4.2.1.148). Catalysed by 2-methylfumaryl-CoA hydratase: MCBMB27_03974.
- Itaconate <=> Itaconyl-CoA. ATP + Itaconate + CoA <=> ADP + Orthophosphate + Itaconyl-CoA (R02404, EC 6.2.1.5). Catalysed by succinyl-CoA synthetase alpha subunit: MCBMB27_00516; succinyl-CoA synthetase beta subunit: MCBMB27_00515.
- Itaconyl-CoA <=> Itaconate. Succinyl-CoA + Itaconate <=> Succinate + Itaconyl-CoA (R02407, EC 2.8.3.-). Catalysed by itaconate CoA-transferase: MCBMB27_02294.
- (3S)-Citramalyl-CoA <=> Pyruvate. (3S)-Citramalyl-CoA <=> Acetyl-CoA + Pyruvate (R00237, EC 4.1.3.25). Catalysed by malyl-CoA/(S)-citramalyl-CoA lyase: MCBMB27_01298, MCBMB27_03145.
- (S)-2-Methylmalate <=> (3S)-Citramalyl-CoA. Succinyl-CoA + (S)-2-Methylmalate <=> Succinate + (3S)-Citramalyl-CoA (R03154, EC 2.8.3.22). Catalysed by itaconate CoA-transferase: MCBMB27_02294.
